UDP-alpha-D-glucuronate biosynthesis in Simkania negevensis Z

Class: Nucleotide-sugar biosynthesis. Proteins placed by automatic annotation (unreviewed entries).

Sub-pathway: UDP-alpha-D-glucuronate from UDP-alpha-D-glucose
Step 1 of 1: UDP-glucose 6-dehydrogenase (EC 1.1.1.22). Genes: udg-A (SNE_A01430, F8L4L4), udg-B (SNE_A09440, F8L7S5)
  UDP-alpha-D-glucose + 2 NAD(+) + H2O = UDP-alpha-D-glucuronate + 2 NADH + 3 H(+) [RHEA:23596]
